Serine biosynthesis in Salinibacter ruber M8

Genome GCF_000090405.2 (Other_Bacteria); 3 of 4 orthologous groups present.

- SerA, Phosphoglycerate dehydrogenase (COG0111; EC 1.1.1.95): SRM_RS04560 (WP_043552000.1, 446 aa), SRM_RS11830 (WP_011404810.1, 392 aa)
- SerC, Phosphoserine aminotransferase (COG1932; EC 2.6.1.52): SRM_RS12470 (WP_011404933.1, 369 aa)
- GlyA, Glycine/serine hydroxymethyltransferase (COG0112; EC 2.1.2.1): SRM_RS05105 (WP_011403541.1, 432 aa)
Not found in this genome: SerB (COG0560)
